Organism: Luteimicrobium xylanilyticum HY-24, genome GCF_009429125.1 (Actinomycetota); 9 of 21 orthologous groups of one pathway present.

- TufA, Translation elongation factor EF-Tu, a GTPase (COG0050): KDY119_RS04030 (WP_036953300.1, 398 aa), KDY119_RS18180 (WP_036955490.1, 139 aa)
- Pth, Peptidyl-tRNA hydrolase (COG0193; EC 3.1.1.29): KDY119_RS13985 (WP_036947069.1, 201 aa)
- PrfA, Protein chain release factor RF1 (COG0216): KDY119_RS12470 (WP_036946549.1, 374 aa)
- Efp, Translation elongation factor P (EF-P)/translation initiation factor 5A (eIF-5A) (COG0231): KDY119_RS09230 (WP_036950145.1, 187 aa)
- Tsf, Translation elongation factor EF-Ts (COG0264): KDY119_RS06970 (WP_153022108.1, 279 aa)
- FusA, Translation elongation factor EF-G, a GTPase (COG0480): KDY119_RS01090 (WP_153021818.1, 702 aa), KDY119_RS04025 (WP_036953302.1, 705 aa)
- InfB, Translation initiation factor IF-2, a GTPase (COG0532): KDY119_RS07075 (WP_153022113.1, 934 aa)
- PrfB, Protein chain release factor PrfB (COG1186): KDY119_RS06090 (WP_036951807.1, 371 aa)
- eRF1, Peptide chain release factor 1 (eRF1) (COG1503): KDY119_RS06550 (WP_036951667.1, 399 aa)
Not found in this genome: SUI1 (COG0023), InfC (COG0290), InfA (COG0361), SUI2 (COG1093), GCD2 (COG1184), GCD7 (COG1601), TIF6 (COG1976), EFB1 (COG2092), SelB (COG3276), PrfC (COG4108), TEF1 (COG5256), GCD11 (COG5257)

Pathway or system: Translation factors.
